3-deoxy-D-manno-octulosonate biosynthesis in Methylobacterium currus

Class: Carbohydrate biosynthesis. Proteins placed by automatic annotation (unreviewed entries).

Sub-pathway: 3-deoxy-D-manno-octulosonate from D-ribulose 5-phosphate
Step 2 of 3: 3-deoxy-8-phosphooctulonate synthase (EC 2.5.1.55). Genes: kdsA (DA075_06335, A0A2R4WGD1)
  D-arabinose 5-phosphate + phosphoenolpyruvate + H2O = 3-deoxy-alpha-D-manno-2-octulosonate-8-phosphate + phosphate [RHEA:14053]
